# RNA processing > organelle machinery > pre-mRNA splicing

Organism: Zostera marina
Source: MapMan bin assignment (PLAZA 5.0)

RNA processing > organelle machinery > pre-mRNA splicing > plastidial RNA splicing (20):
- Zosma01g11810
- Zosma01g21020
- Zosma01g37570
- Zosma02g20860
- Zosma03g01100
- Zosma03g05200
- Zosma03g06880
- Zosma03g15150
- Zosma03g20320
- Zosma03g30040
- Zosma04g00610
- Zosma04g01850
- Zosma04g06980
- Zosma04g07020
- Zosma04g26700
- Zosma05g00050
- Zosma05g04800
- Zosma06g06570
- Zosma06g08100
- Zosma06g23940

RNA processing > organelle machinery > pre-mRNA splicing > mitochondrial RNA splicing (21):
Zosma01g00660 Zosma01g02040 Zosma01g03630 Zosma01g05690 Zosma01g07540 Zosma01g22810 Zosma02g19490 Zosma03g05610 Zosma03g12270 Zosma03g19560 Zosma03g28620 Zosma03g29250 Zosma03g33210 Zosma04g03290 Zosma04g04140 Zosma05g07030 Zosma05g17890 Zosma05g33540 Zosma06g24080 Zosma06g28040 Zosma256g00060

Identifier: 16.11.4
Parent bin: RNA processing > organelle machinery
Child terms with annotated genes: RNA processing > organelle machinery > pre-mRNA splicing > plastidial RNA splicing (20); RNA processing > organelle machinery > pre-mRNA splicing > mitochondrial RNA splicing (21)
